MapMan bin: Protein modification > phosphorylation > TKL protein kinase superfamily > protein kinase (Thaumatin)
Species: Secale cereale
Database: MapMan bin assignment (PLAZA 5.0)
Identifier: 18.4.1.28
Parent bin: Protein modification > phosphorylation > TKL protein kinase superfamily

Genes assigned to this bin (5):
GWHGASIY034389, GWHGASIY010474, GWHGASIY013003, GWHGASIY010471, GWHGASIY006892
